L-tyrosine biosynthesis in Wenjunlia vitaminophila

Class: Amino-acid biosynthesis. Proteins placed by automatic annotation (unreviewed entries).

Sub-pathway: (4-hydroxyphenyl)pyruvate from prephenate (NAD(+) route)
Step 1 of 1: prephenate dehydrogenase (EC 1.3.1.12). Genes: AQ490_20275 (A0A0T6LUE6)
  prephenate + NAD(+) = 3-(4-hydroxyphenyl)pyruvate + CO2 + NADH [RHEA:13869]
